GMP biosynthesis via salvage pathway in Pararhizobium polonicum

Class: Purine metabolism. Proteins placed by automatic annotation (unreviewed entries).

Sub-pathway: GMP from guanine
Step 1 of 1: hypoxanthine phosphoribosyltransferase (EC 2.4.2.8); xanthine phosphoribosyltransferase (EC 2.4.2.22). Genes: gpt (ADU59_18725, A0A1C7NYZ8)
  IMP + diphosphate = hypoxanthine + 5-phospho-alpha-D-ribose 1-diphosphate [RHEA:17973]
  GMP + diphosphate = guanine + 5-phospho-alpha-D-ribose 1-diphosphate [RHEA:25424]
  XMP + diphosphate = xanthine + 5-phospho-alpha-D-ribose 1-diphosphate [RHEA:10800]
